TRAF5: predicted functional interactions
Reactome functional interaction network. Organism: Homo sapiens.

- TRAF5 has a predicted functional interaction (classifier score) with LTBR (0.94), MAP3K7 (0.89), MAVS (0.91), RIPK2 (0.89), SRSF1 (0.91), TANK (0.89), TICAM1 (0.89), TNFRSF11A (0.91), TNFRSF13B (0.91), TNFRSF14 (0.92), TNFRSF4 (0.89), TNFRSF8 (0.89), TRAF2 (0.92), TRAF3 (0.95), TRAF3IP2 (0.94).